Organism: Triticum turgidum
Source: MapMan bin assignment (PLAZA 5.0)

Genes assigned to this bin (2):
- TRITD2Av1G253200
- TRITD2Bv1G045030

MapMan bin: Chromatin organisation > DNA methylation > ROS1-mediated DNA demethylation > ROS1-recruitment complex > transposon-derived factor HDP1
Identifier: 12.5.3.2.4
Parent bin: Chromatin organisation > DNA methylation > ROS1-mediated DNA demethylation > ROS1-recruitment complex
